A KEGG organism pathway
Organism: Phodopus roborovskii (desert hamster) (Eukaryotes > Animals > Mammals > Rodents)
Projected from a reference pathway through KEGG orthologs, so not all of it need apply to this organism.

Genes:
* Dpp4 (127222476): dipeptidyl peptidase 4 [K01278; EC 3.4.14.5]
* Egfr (127233970): epidermal growth factor receptor isoform X1 [K04361; EC 2.7.10.1]
* Cldn12 (127214184): claudin-12 [K06087]
* Cldn2 (127217921): claudin-2 [K06087]
* 127218264: claudin [K06087]
* 127218386: claudin [K06087]
* 127218490: claudin [K06087]
* 127218503: claudin [K06087]
* Cldn7 (127219030): claudin-7 [K06087]
* Cldn9 (127219808): claudin-9 [K06087]
* Cldn6 (127219809): claudin-6 [K06087]
* Cldn23 (127220427): claudin-23 [K06087]
* 127220545: claudin [K06087]
* 127220547: claudin [K06087]
* Cldn11 (127223353): claudin-11 [K06087]
* Cldn19 (127225273): claudin-19 [K06087]
* Cldn16 (127226838): claudin-16 [K06087]
* Cldn5 (127226889): claudin-5 [K06087]
* Cldn1 (127227020): claudin-1 [K06087]
* Cldn14 (127227379): claudin-14 [K06087]
* Cldn8 (127227468): claudin-8 [K06087]
* Cldn17 (127227469): claudin-17 [K06087]
* Cldn10 (127230105): claudin-10 isoform X1 [K06087]
* Cldn25 (127231735): putative claudin-25 [K06087]
* 127236921: claudin [K06087]
* Cldn4 (127236985): claudin-4 [K06087]
* Cldn3 (127236988): claudin-3 [K06087]
* Cldn15 (127237005): claudin-15 [K06087]
* Cldn20 (127237632): claudin-20 [K06087]
* Cldn18 (127237938): claudin-18 [K06087]
* Ocln (127220962): occludin [K06088]
* Hspg2 (127213214): basement membrane-specific heparan sulfate proteoglycan core protein [K06255]
* Cd9 (127239138): CD9 antigen [K06460]
* Cd63 (127215606): CD63 antigen [K06497]
* Cd81 (127228576): CD81 antigen [K06508]
* Lamp2 (127217407): lysosomal-associated membrane protein 1/2 [K06528]
* Lamp1 (127220273): lysosomal-associated membrane protein 1/2 [K06528]
* Epcam (127214929): epithelial cell adhesion molecule [K06737]
* Tsg101 (127213693): ESCRT-I complex subunit TSG101 [K12183]
* Chmp4b (127228174): charged multivesicular body protein 4A/B [K12194]
* Vps4a (127234494): vacuolar protein-sorting-associated protein 4 [K12196]
* Vps4b (127236277): vacuolar protein-sorting-associated protein 4 [K12196]
* 127218266: charged multivesicular body protein 1 [K12197]
* Chmp1b (127234088): charged multivesicular body protein 1 [K12197]
* Chmp1a (127234399): charged multivesicular body protein 1 [K12197]
* Pdcd6ip (127234525): programmed cell death 6-interacting protein [K12200]
* Ldlr (127231291): low-density lipoprotein receptor [K12473]
* Scarb1 (127237049): scavenger receptor class B, member 1 [K13885]
* Slc10a1 (127230926): solute carrier family 10 (sodium/bile acid cotransporter), member 1 [K14341]
* Chmp7 (127230209): charged multivesicular body protein 7 [K15053]
* Ist1 (127234713): vacuolar protein sorting-associated protein IST1 [K19476]
* Tgoln2 (127235827): trans-Golgi network integral membrane protein [K27870]

The pathway described above: Virion - Hepatitis viruses - Phodopus roborovskii (desert hamster)
KEGG pathway prob03272
Class: Genetic Information Processing > Information processing in viruses
